A KEGG organism pathway
Organism: Elizabethkingia ursingii (Prokaryotes > Bacteria > Bacteroidota > Elizabethkingia)
Projected from a reference pathway through KEGG orthologs, so not all of it need apply to this organism.

[Reactions]
1-Phosphatidyl-D-myo-inositol => Inositol 1-phosphate. 1-Phosphatidyl-D-myo-inositol + H2O <=> Inositol 1-phosphate + 1,2-Diacyl-sn-glycerol (R03332, EC 3.1.4.3). Catalysed by phospholipase C: BBD34_01595.
Phytic acid => D-myo-Inositol 1,2,4,5,6-pentakisphosphate. Phytic acid + H2O <=> D-myo-Inositol 1,2,4,5,6-pentakisphosphate + Orthophosphate (R03371, EC 3.1.3.8). Catalysed by 3-phytase: BBD34_16900.

The pathway described above: Inositol phosphate metabolism - Elizabethkingia ursingii
KEGG pathway ego00562
Class: Metabolism > Carbohydrate metabolism
